RNA degradation - Anaerostipes rhamnosivorans
KEGG pathway arf03018
Organism: Anaerostipes rhamnosivorans (Prokaryotes > Bacteria > Clostridia > Anaerostipes)
The steps and any description are KEGG's general ones. This genome's genes are matched to them by orthology.
Class: Genetic Information Processing > Folding, sorting and degradation

Genes:
- AR1Y2_2927: 6-phosphofructokinase [K00850; EC 2.7.1.11]
- AR1Y2_2283: Polyribonucleotide nucleotidyltransferase [K00962; EC 2.7.7.8]
- AR1Y2_0982: Enolase [K01689; EC 4.2.1.11]
- AR1Y2_1340: Enolase [K01689; EC 4.2.1.11]
- AR1Y2_1751: Enolase [K01689; EC 4.2.1.11]
- AR1Y2_0249: ATP-dependent DNA helicase RecQ [K03654; EC 5.6.2.4]
- AR1Y2_2570: Heat shock protein 60 family chaperone GroEL [K04077; EC 5.6.1.7]
- AR1Y2_0624: ATP-dependent RNA helicase YxiN [K05592; EC 5.6.2.7]
- AR1Y2_3254: DEAD-box ATP-dependent RNA helicase CshA [K05592; EC 5.6.2.7]
- AR1Y2_1343: 3'-to-5' exoribonuclease RNase R [K12573; EC 3.1.13.1]
